One subsystem of Psolitum (Penicillium-GEMs), a genome-scale metabolic model of Penicillium solitum: 4 reactions and 1 gene.
The model file names no subsystems; reactions are grouped by the subsystem or pathway that their identifiers have in BiGG, VMH, KEGG or MetaCyc, so a group may be only a fragment of its pathway.

reaction | equation | compartment | EC | gene rule | PMID
no name ENZRXN-24102 | nonadecane-2,4,6,8,10,12,14,16,18-nononyl-[acp] => 2-[4-(2,4-dihydroxy-6-methylphenyl)-2,4-dioxobutyl]-4,6-dihydroxybenzoyl-[acp] + 2 H2O | CCO-CYTOSOL | - | unknown gene | -
no name ENZRXN-24103 | 2-[4-(2,4-dihydroxy-6-methylphenyl)-2,4-dioxobutyl]-4,6-dihydroxybenzoyl-[acp] => bikisocoumarin + a holo-[acyl-carrier protein] | CCO-CYTOSOL | - | unknown gene | -
no name ENZRXN-24098 | 3,5,7,9,11,13-hexaoxotetradecanoyl-[acp] => H2O + 2,4-dihydroxy 6-(2,4,6-trioxoheptyl)benzoyl-[acp] | CCO-CYTOSOL | - | PENSP10T00000012023 | -
no name ENZRXN-24099 | 2,4-dihydroxy 6-(2,4,6-trioxoheptyl)benzoyl-[acp] + H+ + NAD(P)H => NAD(P)+ + citreoisocoumarin + a holo-[acyl-carrier protein] | CCO-CYTOSOL | - | PENSP10T00000012023 | -

Subsystem: citreoisocoumarin and bikisocoumarin biosynthesis